Pentose phosphate pathway in Marinobacter adhaerens

Class: Carbohydrate degradation. Proteins placed by automatic annotation (unreviewed entries).

Sub-pathway: D-ribose 5-phosphate from D-ribulose 5-phosphate (non-oxidative stage)
Step 1 of 1: ribose-5-phosphate isomerase (EC 5.3.1.6). Genes: rpiA (HLV39_00630, A0A851HJK2)
  aldehydo-D-ribose 5-phosphate = D-ribulose 5-phosphate [RHEA:14657]

Sub-pathway: D-glyceraldehyde 3-phosphate and beta-D-fructose 6-phosphate from D-ribose 5-phosphate and D-xylulose 5-phosphate (non-oxidative stage)
Step 2 of 3: transaldolase (EC 2.2.1.2). Genes: tal (HLV39_09050, A0A851HXF3)
  D-sedoheptulose 7-phosphate + D-glyceraldehyde 3-phosphate = D-erythrose 4-phosphate + beta-D-fructose 6-phosphate [RHEA:17053]

Sub-pathway: D-ribulose 5-phosphate from D-glucose 6-phosphate (oxidative stage)
Step 1 of 3: glucose-6-phosphate dehydrogenase (NADP(+)) (EC 1.1.1.49); glucose-6-phosphate dehydrogenase [NAD(P)(+)] (EC 1.1.1.363). Genes: zwf (HLV39_08405, A0A851HX22)
  D-glucose 6-phosphate + NADP(+) = 6-phospho-D-glucono-1,5-lactone + NADPH + H(+) [RHEA:15841]
Step 2 of 3: 6-phosphogluconolactonase (EC 3.1.1.31). Genes: pgl (HLV39_08400, A0A851HPX7)
  6-phospho-D-glucono-1,5-lactone + H2O = 6-phospho-D-gluconate + H(+) [RHEA:12556]
